Pathway: Lipoic acid metabolism - Otariodibacter oris
KEGG pathway ooi00785
Organism: Otariodibacter oris (Prokaryotes > Bacteria > other Gammaproteobacteria > Otariodibacter)
Genes are placed on KEGG's reference pathway by orthology. The organism may not use every step.
Class: Metabolism > Metabolism of cofactors and vitamins

[Pyruvate oxidation, pyruvate => acetyl-CoA (module M00307, complete in this genome)]
1) Pyruvate + Thiamin diphosphate => 2-(alpha-Hydroxyethyl)thiamine diphosphate. Pyruvate + Thiamin diphosphate <=> 2-(alpha-Hydroxyethyl)thiamine diphosphate + CO2 (R00014, EC 1.2.4.1). Catalysed by pyruvate dehydrogenase E1 component subunit alpha: A6A10_00445; pyruvate dehydrogenase E1 component subunit beta: A6A10_00450; pyruvate dehydrogenase E1 component: A6A10_03755.
2) 2-(alpha-Hydroxyethyl)thiamine diphosphate + Enzyme N6-(lipoyl)lysine <=> [Dihydrolipoyllysine-residue acetyltransferase] S-acetyldihydrolipoyllysine + Thiamin diphosphate (R03270, EC 1.2.4.1). Catalysed by pyruvate dehydrogenase E1 component subunit alpha: A6A10_00445; pyruvate dehydrogenase E1 component subunit beta: A6A10_00450; pyruvate dehydrogenase E1 component: A6A10_03755.
3) [Dihydrolipoyllysine-residue acetyltransferase] S-acetyldihydrolipoyllysine => Acetyl-CoA + Enzyme N6-(dihydrolipoyl)lysine. Acetyl-CoA + Enzyme N6-(dihydrolipoyl)lysine <=> CoA + [Dihydrolipoyllysine-residue acetyltransferase] S-acetyldihydrolipoyllysine (R02569, EC 2.3.1.12). Catalysed by pyruvate dehydrogenase E2 component (dihydrolipoyllysine-residue acetyltransferase): aceF (A6A10_03760), A6A10_00455.
* Alternative to steps 1-3: Pyruvate => Acetyl-CoA. Pyruvate + CoA + NAD+ <=> Acetyl-CoA + CO2 + NADH + H+ (R00209, EC 1.2.1.104). Catalysed by pyruvate dehydrogenase E1 component subunit alpha: A6A10_00445; pyruvate dehydrogenase E1 component subunit beta: A6A10_00450; pyruvate dehydrogenase E1 component: A6A10_03755; dihydrolipoyl dehydrogenase: A6A10_00460, A6A10_03765; pyruvate dehydrogenase E2 component (dihydrolipoyllysine-residue acetyltransferase): aceF, A6A10_00455.
4) Enzyme N6-(dihydrolipoyl)lysine <=> Enzyme N6-(lipoyl)lysine. Enzyme N6-(dihydrolipoyl)lysine + NAD+ <=> Enzyme N6-(lipoyl)lysine + NADH + H+ (R07618, EC 1.8.1.4). Catalysed by dihydrolipoyl dehydrogenase: A6A10_00460, A6A10_03765.

[Lipoic acid biosynthesis, plants and bacteria, octanoyl-ACP => dihydrolipoyl-E2/H (module M00881, complete in this genome)]
1) Octanoyl-[acp] => [Lipoyl-carrier protein E2]-N6-octanoyl-L-lysine. Octanoyl-[acp] + Lipoyl-carrier protein E2 <=> [Lipoyl-carrier protein E2]-N6-octanoyl-L-lysine + Acyl-carrier protein (R12427, EC 2.3.1.181). Catalysed by lipoyl(octanoyl) transferase: A6A10_00620.
2) [Lipoyl-carrier protein E2]-N6-octanoyl-L-lysine => Enzyme N6-(dihydrolipoyl)lysine. [Lipoyl-carrier protein E2]-N6-octanoyl-L-lysine + [Fe-S] cluster scaffold protein carrying a [4Fe-4S]2+ cluster + 2 S-Adenosyl-L-methionine + 2 Reduced [2Fe-2S] ferredoxin + 8 H+ <=> Enzyme N6-(dihydrolipoyl)lysine + [Fe-S] cluster scaffold protein + 2 Hydrogen sulfide + 4 Fe2+ + 2 L-Methionine + 2 5'-Deoxyadenosine + 2 Oxidized [2Fe-2S] ferredoxin (R12423, EC 2.8.1.8). Catalysed by lipoyl synthase: A6A10_00625.
3) From the substrate of step 1: Octanoyl-[acp] => [Glycine cleavage system H]-N6-octanoyl-L-lysine. Octanoyl-[acp] + Glycine cleavage system H <=> [Glycine cleavage system H]-N6-octanoyl-L-lysine + Acyl-carrier protein (R12428, EC 2.3.1.181). Catalysed by lipoyl(octanoyl) transferase: A6A10_00620.
4) [Glycine cleavage system H]-N6-octanoyl-L-lysine => Dihydrolipoylprotein. [Glycine cleavage system H]-N6-octanoyl-L-lysine + [Fe-S] cluster scaffold protein carrying a [4Fe-4S]2+ cluster + 2 S-Adenosyl-L-methionine + 2 Reduced [2Fe-2S] ferredoxin + 8 H+ <=> Dihydrolipoylprotein + [Fe-S] cluster scaffold protein + 2 Hydrogen sulfide + 4 Fe2+ + 2 L-Methionine + 2 5'-Deoxyadenosine + 2 Oxidized [2Fe-2S] ferredoxin (R12424, EC 2.8.1.8). Catalysed by lipoyl synthase: A6A10_00625.

[Further reactions]
* Dihydrolipoylprotein <=> Lipoylprotein. Dihydrolipoylprotein + NAD+ <=> Lipoylprotein + NADH + H+ (R03815, EC 1.8.1.4). Catalysed by dihydrolipoyl dehydrogenase: A6A10_00460, A6A10_03765.
* 2-Oxoglutarate + Thiamin diphosphate => 3-Carboxy-1-hydroxypropyl-ThPP. 2-Oxoglutarate + Thiamin diphosphate <=> 3-Carboxy-1-hydroxypropyl-ThPP + CO2 (R00621, EC 1.2.4.2). Catalysed by 2-oxoglutarate dehydrogenase E1 component: A6A10_04590.
* 3-Carboxy-1-hydroxypropyl-ThPP + Enzyme N6-(lipoyl)lysine <=> [Dihydrolipoyllysine-residue succinyltransferase] S-succinyldihydrolipoyllysine + Thiamin diphosphate (R03316, EC 1.2.4.2). Catalysed by 2-oxoglutarate dehydrogenase E1 component: A6A10_04590.
* [Dihydrolipoyllysine-residue succinyltransferase] S-glutaryldihydrolipoyllysine => Enzyme N6-(dihydrolipoyl)lysine + Glutaryl-CoA. Glutaryl-CoA + Enzyme N6-(dihydrolipoyl)lysine <=> CoA + [Dihydrolipoyllysine-residue succinyltransferase] S-glutaryldihydrolipoyllysine (R02571, EC 2.3.1.61). Catalysed by 2-oxoglutarate dehydrogenase E2 component (dihydrolipoamide succinyltransferase): A6A10_04585.
* [Dihydrolipoyllysine-residue succinyltransferase] S-succinyldihydrolipoyllysine => Succinyl-CoA + Enzyme N6-(dihydrolipoyl)lysine. Succinyl-CoA + Enzyme N6-(dihydrolipoyl)lysine <=> CoA + [Dihydrolipoyllysine-residue succinyltransferase] S-succinyldihydrolipoyllysine (R02570, EC 2.3.1.61). Catalysed by 2-oxoglutarate dehydrogenase E2 component (dihydrolipoamide succinyltransferase): A6A10_04585.

[Modules complete in this genome]
* Pyruvate oxidation, pyruvate => acetyl-CoA (M00307)
* Lipoic acid biosynthesis, plants and bacteria, octanoyl-ACP => dihydrolipoyl-E2/H (M00881)
